Gut microbiome atlas model msp_1799: Terpenoid backbone biosynthesis
Organism: unclassified Veillonella (metagenomic species pangenome msp_1799)
16 reactions.
The model file names no subsystems; reactions are grouped by the subsystem or pathway that their identifiers have in BiGG, VMH, KEGG or MetaCyc, so a group may be only a fragment of its pathway.

- 2 NAD + CoA + Mevalonic acid ⇌ 2 NADH + 2 H+ + HMG-CoA in the cytosol. (R)-Mevalonate:NAD+ oxidoreductase (CoA-acetylating) (EC 1.1.1.88), no gene assigned.
- ATP + 5-phosphomevalonate ⇌ ADP + 5-diphosphomevalonate in the cytosol. ATP:(R)-5-phosphomevalonate phosphotransferase (EC 2.7.4.2), no gene assigned.
- ATP + 5-diphosphomevalonate → ADP + Phosphate + CO2 + Isopentenyldiphosphate in the cytosol. ATP:(R)-5-diphosphomevalonate carboxy-lyase (dehydrating) (EC 4.1.1.33), no gene assigned.
- Isopentenyldiphosphate ⇌ DMAPP in the cytosol. Isopentenyl-diphosphate delta3-delta2-isomerase (EC 5.3.3.2), no gene assigned.
- Isopentenyldiphosphate + DMAPP → PPi + Geranyldiphosphate in the cytosol. Dimethylallyl-diphosphate:isopentenyl-diphosphate (EC 2.5.1.1, 2.5.1.10, 2.5.1.29), no gene assigned.
- Isopentenyldiphosphate + Geranyldiphosphate → PPi + Farnesyldiphosphate in the cytosol. Geranyl-diphosphate:isopentenyl-diphosphate geranyltrans-transferase (EC 2.5.1.1, 2.5.1.10, 2.5.1.29), no gene assigned.
- Isopentenyldiphosphate + Farnesyldiphosphate → PPi + Geranylgeranyl diphosphate in the cytosol. trans,trans-Farnesyl-diphosphate:isopentenyl-diphosphate (EC 2.5.1.29), no gene assigned.
- 7 Isopentenyldiphosphate + Farnesyldiphosphate → 7 PPi + all trans Decaprenyl diphosphate in the cytosol. decaprenyl synthase (EC 2.5.1.91), no gene assigned.
- 7 Isopentenyldiphosphate + trans,trans,cis-Geranylgeranyl diphosphate → 7 PPi + Bactoprenyl diphosphate in the cytosol. di-trans,poly-cis-Decaprenyl-diphosphate:isopentenyl-diphosphate (EC 2.5.1.31), no gene assigned.
- CTP + 2-C-methyl-D-erythritol4-phosphate ⇌ PPi + 4--cytidine5-diphospho-2-C-methyl-D-erythritol in the cytosol. CTP: 2-C-Methyl-D-erythritol 4-phosphate cytidylyltransferase (EC 2.7.7.60), no gene assigned.
- ATP + 4--cytidine5-diphospho-2-C-methyl-D-erythritol ⇌ ADP + 2-phospho-4--cytidine5-diphospho-2-C-methyl-D-erythritol in the cytosol. ATP: 4-(Cytidine 5'-diphospho)-2-C-methyl-D-erythritol (EC 2.7.1.148), no gene assigned.
- CMP + 2-C-methyl-D-erythritol2-4-cyclodiphosphate → 2-phospho-4--cytidine5-diphospho-2-C-methyl-D-erythritol in the cytosol. 2-Phospho-4-(cytidine 5'-diphospho)-2-C-methyl-D-erythritol (EC 4.6.1.12), no gene assigned.
- NADP + 2-C-methyl-D-erythritol4-phosphate ⇌ NADPH + H+ + 1-deoxy-D-xylulose5-phosphate in the cytosol. 1-Deoxy-D-xylulose-5-phosphate isomeroreductase (EC 1.1.1.267), no gene assigned.
- 2-C-methyl-D-erythritol2-4-cyclodiphosphate + 2 Reducedferredoxin ⇌ H2O + 1-Hydroxy-2-methyl-2-butenyl 4-diphosphate + 2 Oxidizedferredoxin in the cytosol. (E)-4-hydroxy-3-methylbut-2-en-1-yl-diphosphate:oxidized ferredoxinoxidoreductase (hydrating) (EC 1.17.7.1), no gene assigned.
- NADPH + H+ + 1-Hydroxy-2-methyl-2-butenyl 4-diphosphate → H2O + NADP + Isopentenyldiphosphate in the cytosol. isopentenyl-diphosphate:NAD(P)+ oxidoreductase (EC 1.17.1.2), no gene assigned.
- NADH + H+ + 1-Hydroxy-2-methyl-2-butenyl 4-diphosphate → H2O + NAD + DMAPP in the cytosol. 1-hydroxy-2-methyl-2-(E)-butenyl 4-diphosphate reductase (dmpp) (EC 1.17.1.2), no gene assigned.